Transport in Thioclava dalianensis DLFJ1 1
Subsystem of EMBL GEMs Thioclava dalianensis DLFJ1 1, a genome-scale metabolic model of Thioclava dalianensis DLFJ1 1. It holds 67 reactions and 76 genes.
The model file names no subsystems; reactions are grouped by the subsystem or pathway that their identifiers have in BiGG, VMH, KEGG or MetaCyc, so a group may be only a fragment of its pathway.

- H+ [extracellular space] + 2-Phosphoglycolate [extracellular space] <=> 2-Phosphoglycolate [cytosol] + H+ [cytosol]. 2 Phosphoglycolate transport inout via proton symport, no gene assigned.
- 3'-AMP [extracellular space] + H+ [extracellular space] <=> H+ [cytosol] + 3'-AMP [cytosol]. 3  AMP transport inout via proton symport, no gene assigned.
- 3'-cmp [extracellular space] + H+ [extracellular space] <=> H+ [cytosol] + 3'-cmp [cytosol]. 3  CMP transport in via proton symport, no gene assigned.
- 3'-GMP [extracellular space] + H+ [extracellular space] <=> H+ [cytosol] + 3'-GMP [cytosol]. Guanosine 3  phsophate transport inout via proton symport, no gene assigned.
- 3'-UMP [extracellular space] + H+ [extracellular space] <=> H+ [cytosol] + 3'-UMP [cytosol]. 3  UMP transport in via proton symport, no gene assigned.
- L Arabinitol [extracellular space] <=> L Arabinitol [cytosol]. L arabinitol transport via passive diffusion, no gene assigned.
- 4-Aminobenzoate [extracellular space] <=> 4-Aminobenzoate [cytosol]. 4 aminobenzoate extracellular to cytosol, no gene assigned.
- L-Aspartate [extracellular space] + H+ [extracellular space] <=> L-Aspartate [cytosol] + H+ [cytosol]. L aspartate reversible transport via proton symport, encoded by WP_038067397.1.
- ATP [cytosol] + Cadmium [cytosol] + H2O [cytosol] => ADP [cytosol] + H+ [cytosol] + Phosphate [cytosol] + Cadmium [extracellular space]. Cadmium transport out via ABC system (EC 3.6.3.46), encoded by WP_038070017.1.
- Cadmium [cytosol] + H+ [extracellular space] + Potassium [extracellular space] => H+ [cytosol] + Potassium [cytosol] + Cadmium [extracellular space]. Cadminum transport out via antiport, encoded by WP_010138164.1.
- ATP [cytosol] + H2O [cytosol] + Choline [extracellular space] => ADP [cytosol] + Choline [cytosol] + H+ [cytosol] + Phosphate [cytosol]. Choline transport via ABC system, encoded by WP_038065147.1 and WP_038065149.1 and WP_038065151.1 and WP_038065213.1.
- ATP [cytosol] + H2O [cytosol] + Choline sulfate [extracellular space] => ADP [cytosol] + H+ [cytosol] + Phosphate [cytosol] + Choline sulfate [cytosol]. Choline sulfate transport in via ABC system, no gene assigned.
- ATP [cytosol] + Cu2+ [cytosol] + H2O [cytosol] => ADP [cytosol] + H+ [cytosol] + Phosphate [cytosol] + Cu2+ [extracellular space]. Copper export via ATPase (EC 3.6.3.4), encoded by WP_038068303.1.
- Dodecanoate (n-C12:0) [periplasm] + H+ [periplasm] => Dodecanoate (n-C12:0) [cytosol] + H+ [cytosol]. Dodecanoate transport via proton symport, encoded by WP_038067393.1.
- H+ [extracellular space] + Dextrin [extracellular space] => H+ [cytosol] + Dextrin [cytosol]. Dextrin transport in via proton symport, no gene assigned.
- Dihydroxyacetone [extracellular space] <=> Dihydroxyacetone [cytosol]. Dihydroxyacetone transport via facilitated diffusion, no gene assigned.
- 1-deoxy-D-xylulose [extracellular space] <=> 1-deoxy-D-xylulose [periplasm]. 1-deoxy-d-xyluose transport, no gene assigned.
- ATP [cytosol] + H2O [cytosol] + Fe2+ [extracellular space] => ADP [cytosol] + Fe2+ [cytosol] + H+ [cytosol] + Phosphate [cytosol]. Iron (II) transport via ABC system, encoded by WP_038066230.1 and WP_051693262.1.
- ATP [cytosol] + H2O [cytosol] + Fe3+ [extracellular space] => ADP [cytosol] + Fe3+ [cytosol] + H+ [cytosol] + Phosphate [cytosol]. Iron (III) transport via ABC system (EC 3.6.3.30), encoded by WP_038066230.1 and WP_051693262.1.
- Fe3+ [extracellular space] => Fe3+ [cytosol]. Ferric iron uptake, plasma membrane, encoded by WP_038062003.1 and WP_051693255.1 and WP_051693256.1.
- Phosphoenolpyruvate [cytosol] + D-Fructose [extracellular space] => D-Fructose 1-phosphate [cytosol] + Pyruvate [cytosol]. D-fructose transport via PEP:Pyr PTS, encoded by WP_038069967.1.
- Fumarate [extracellular space] + H+ [extracellular space] <=> Fumarate [cytosol] + H+ [cytosol]. Fumarate reversible transport via symport, encoded by WP_038067397.1.
- D-Galactonate [extracellular space] + H+ [extracellular space] <=> D-Galactonate [cytosol] + H+ [cytosol]. D-galactonate transport via proton symport, reversible, encoded by WP_038068941.1.
- D-Galacturonate [extracellular space] + H+ [extracellular space] <=> D-Galacturonate [cytosol] + H+ [cytosol]. D-galacturonate transport via proton symport, reversible, encoded by WP_051693512.1.
- ATP [cytosol] + H2O [cytosol] + D-Glucose [extracellular space] => ADP [cytosol] + D-Glucose [cytosol] + H+ [cytosol] + Phosphate [cytosol]. D-glucose transport via ABC system (EC 3.6.3.17), encoded by WP_038062388.1 and WP_038062641.1 and WP_038067701.1.
- D-Glucuronate [extracellular space] + H+ [extracellular space] <=> D-Glucuronate [cytosol] + H+ [cytosol]. D-glucuronate transport via proton symport, reversible, encoded by WP_051693512.1.
- ATP [cytosol] + H2O [cytosol] + L-Glutamine [extracellular space] => ADP [cytosol] + L-Glutamine [cytosol] + H+ [cytosol] + Phosphate [cytosol]. L-glutamine transport via ABC system (EC 3.6.3.21), encoded by WP_038061340.1 and WP_038061344.1 and WP_038061548.1.
- ATP [cytosol] + H2O [cytosol] + L-Glutamate [extracellular space] => ADP [cytosol] + L-Glutamate [cytosol] + H+ [cytosol] + Phosphate [cytosol]. L-glutamate transport via ABC system (EC 3.6.3.21), encoded by WP_038062612.1 and WP_038066694.1.
- L-Glutamate [extracellular space] + H+ [extracellular space] <=> L-Glutamate [cytosol] + H+ [cytosol]. L glutamate transport via proton symport  reversible, encoded by WP_038067397.1.
- ATP [cytosol] + H2O [cytosol] + Beta-1,3/1,4-glucan (Barley, n=6, Glc beta1->3,4 Glc) [extracellular space] => ADP [cytosol] + H+ [cytosol] + Phosphate [cytosol] + Beta-1,3/1,4-glucan (Barley, n=6, Glc beta1->3,4 Glc) [cytosol]. Glucan transport via ATP transporter, no gene assigned.
- ATP [cytosol] + H2O [cytosol] + Beta-1,3/1,4-glucan (Barley, n=4, Glc beta1->3,4 Glc) [extracellular space] => ADP [cytosol] + H+ [cytosol] + Phosphate [cytosol] + Beta-1,3/1,4-glucan (Barley, n=4, Glc beta1->3,4 Glc) [cytosol]. Glucan transport via ATP transporter, no gene assigned.
- ATP [cytosol] + H2O [cytosol] + Glycine [periplasm] => ADP [cytosol] + Glycine [cytosol] + H+ [cytosol] + Phosphate [cytosol]. Glycine transport via ABC system, encoded by WP_038063075.1 and WP_038063078.1 and WP_038063081.1 and WP_038063084.1.
- ATP [cytosol] + H2O [cytosol] + Glycine betaine [extracellular space] => ADP [cytosol] + Glycine betaine [cytosol] + H+ [cytosol] + Phosphate [cytosol]. Glycine betaine transport via ABC system, encoded by WP_038065147.1 and WP_038065149.1 and WP_038065151.1 and WP_038065213.1.
- Glycine betaine [extracellular space] + H+ [extracellular space] <=> Glycine betaine [cytosol] + H+ [cytosol]. Glycine betaine transport via proton symport, reversible, encoded by WP_038061865.1 or WP_038062632.1.
- ATP [cytosol] + H2O [cytosol] + Glycerol 3-phosphate [extracellular space] => ADP [cytosol] + Glycerol 3-phosphate [cytosol] + H+ [cytosol] + Phosphate [cytosol]. Sn-Glycerol 3-phosphate transport via ABC system (EC 3.6.3.20), encoded by (WP_038063684.1 and WP_038063685.1 and WP_038067701.1 and WP_038067750.1) or (WP_038063769.1 and WP_038067703.1 and WP_038067704.1 and WP_038067762.1).
- ATP [cytosol] + H2O [cytosol] + Hexanesulfonate [extracellular space] => ADP [cytosol] + H+ [cytosol] + Phosphate [cytosol] + Hexanesulfonate [cytosol]. Hexanesulfonate transport via ABC system, no gene assigned.
- Hg2+ [extracellular space] <=> Hg2+ [cytosol]. Mercury transport, no gene assigned.
- Indole 3 acetaldehyde [cytosol] <=> Indole 3 acetaldehyde [extracellular space]. Indoleacetaldehyde transport  extracellular, no gene assigned.
- ATP [cytosol] + H2O [cytosol] + Laminaribiose [extracellular space] => ADP [cytosol] + H+ [cytosol] + Phosphate [cytosol] + Laminaribiose [cytosol]. Laminoribiose transport via ABC-transporter, no gene assigned.
- L-Lysine [cytosol] + H+ [extracellular space] => H+ [cytosol] + L-Lysine [extracellular space]. L lysine transport out via proton antiport reversible, encoded by WP_038067398.1.
- H+ [extracellular space] + D-Malate [extracellular space] => H+ [cytosol] + D-Malate [cytosol]. D malate transport in via proton symport, no gene assigned.
- H+ [extracellular space] + L-Malate [extracellular space] <=> H+ [cytosol] + L-Malate [cytosol]. L malate reversible transport via proton symport, encoded by WP_038067397.1.
- ATP [cytosol] + H2O [cytosol] + Maltose [extracellular space] => ADP [cytosol] + H+ [cytosol] + Maltose [cytosol] + Phosphate [cytosol]. Maltose transport via ABC system (EC 3.6.3.19), encoded by (WP_038062388.1 and WP_038062641.1 and WP_038067701.1) or (WP_038063816.1 and WP_038067748.1 and WP_038068736.1) or (WP_038063684.1 and WP_038063685.1 and WP_038067701.1 and WP_038067750.1).
- ATP [cytosol] + H2O [cytosol] + Maltoheptaose [extracellular space] => ADP [cytosol] + H+ [cytosol] + Maltoheptaose [cytosol] + Phosphate [cytosol]. MALTHPabc, encoded by WP_038062388.1 and WP_038062641.1 and WP_038067701.1.
- Magnesium [extracellular space] => Magnesium [cytosol]. Magnesium transport in/out via permease (no H+), encoded by WP_038068760.1 or WP_038069091.1.
- H+ [extracellular space] + Mn2+ [extracellular space] => H+ [cytosol] + Mn2+ [cytosol]. Manganese transport in via proton symport, encoded by WP_038063669.1.
- H+ [periplasm] + Ammonium [periplasm] => H+ [cytosol] + Ammonium [cytosol]. Ammonia ireversible transport (periplasm), encoded by WP_038070268.1.
- ATP [cytosol] + H2O [cytosol] + Nickel [extracellular space] => ADP [cytosol] + H+ [cytosol] + Nickel [cytosol] + Phosphate [cytosol]. Nickel transport via ABC system (EC 3.6.3.24), encoded by WP_051693690.1.
- Phthiocerol dimycocerosate A (Mtb) [cytosol] => Phthiocerol dimycocerosate A (Mtb) [extracellular space]. Pdima translocase, no gene assigned.
- ATP [cytosol] + H2O [cytosol] + Phosphate [extracellular space] => ADP [cytosol] + H+ [cytosol] + 2 Phosphate [cytosol]. Phosphate transport via ABC system (EC 3.6.3.27), encoded by WP_038068447.1 or (WP_038063704.1 and WP_038063706.1 and WP_051693347.1 and WP_051693348.1) or (WP_038068447.1 and WP_038068449.1 and WP_038068452.1 and WP_038068455.1).
- ATP [cytosol] + H2O [cytosol] + Putrescine [extracellular space] => ADP [cytosol] + H+ [cytosol] + Phosphate [cytosol] + Putrescine [cytosol]. Putrescine transport via ABC system (EC 3.6.3.31), encoded by WP_038062069.1 and WP_038062072.1 and WP_038062074.1 and WP_038062260.1.
- H+ [extracellular space] + Raffinose [extracellular space] => H+ [cytosol] + Raffinose [cytosol]. Raffinose transport in via proton symport, no gene assigned.
- ATP [cytosol] + H2O [cytosol] + D-Ribose [extracellular space] => ADP [cytosol] + H+ [cytosol] + Phosphate [cytosol] + D-Ribose [cytosol]. D-ribose transport via ABC system (EC 3.6.3.17), encoded by (WP_038062388.1 and WP_038062641.1 and WP_038067701.1) or (WP_038063796.1 and WP_038063798.1 and WP_038063800.1 and WP_038063802.1).
- H+ [extracellular space] + Shikimate [extracellular space] <=> H+ [cytosol] + Shikimate [cytosol]. SKMt2, encoded by WP_051693563.1.
- H+ [extracellular space] + Sulfate [extracellular space] => H+ [cytosol] + Sulfate [cytosol]. Sulfate transport in via proton symport, encoded by WP_081856324.1.
- Sulfur [extracellular space] <=> Sulfur [cytosol]. Sulfur diffusion, spontaneous (no gene).
- ATP [cytosol] + H2O [cytosol] + Sucrose [periplasm] => ADP [cytosol] + H+ [cytosol] + Phosphate [cytosol] + Sucrose [cytosol]. Sucrose ABC transporter (periplasm), encoded by WP_038062765.1 and WP_038065007.1 and WP_038065010.1 and WP_038065013.1.
- Succinate [cytosol] + L-tartrate [extracellular space] <=> L-tartrate [cytosol] + Succinate [extracellular space]. Tartrate/succinate antiporter, no gene assigned.
- ATP [cytosol] + H2O [cytosol] + Thiamin [extracellular space] => ADP [cytosol] + H+ [cytosol] + Phosphate [cytosol] + Thiamin [cytosol]. Thiamine transport via ABC system, encoded by WP_038067401.1 and WP_038067402.1 and WP_038067482.1.
- ATP [cytosol] + H2O [cytosol] + Trehalose [extracellular space] => ADP [cytosol] + H+ [cytosol] + Phosphate [cytosol] + Trehalose [cytosol]. Trehalose  transport via ABC system, encoded by WP_038062388.1 and WP_038062641.1 and WP_038067701.1.
- H+ [periplasm] + Tetradecanoate (n-C14:0) [periplasm] => H+ [cytosol] + Tetradecanoate (n-C14:0) [cytosol]. Tetradecanoate transport via proton symport, encoded by WP_038067393.1.
- H+ [extracellular space] + Uracil [extracellular space] => H+ [cytosol] + Uracil [cytosol]. Uracil transport in via proton symport, encoded by WP_038069046.1.
- ATP [cytosol] + H2O [cytosol] + Xylotriose [extracellular space] => ADP [cytosol] + H+ [cytosol] + Phosphate [cytosol] + Xylotriose [cytosol]. Xylotriose ABC transport, no gene assigned.
- ATP [cytosol] + H2O [cytosol] + D-Xylose [extracellular space] => ADP [cytosol] + H+ [cytosol] + Phosphate [cytosol] + D-Xylose [cytosol]. D-xylose transport via ABC system, encoded by (WP_038062388.1 and WP_038062641.1 and WP_038067701.1) or (WP_038062884.1 and WP_038065207.1 and WP_038065210.1).
- ATP [cytosol] + H2O [cytosol] + Xylan (4 backbone units, 1 glcur side chain) [extracellular space] => ADP [cytosol] + H+ [cytosol] + Phosphate [cytosol] + Xylan (4 backbone units, 1 glcur side chain) [cytosol]. Oligo-xylan ABC transport, no gene assigned.
- ATP [cytosol] + H2O [cytosol] + Xylobiose [extracellular space] => ADP [cytosol] + H+ [cytosol] + Phosphate [cytosol] + Xylobiose [cytosol]. Xylobiose ABC transport, no gene assigned.
- Zinc [cytosol] + H+ [extracellular space] + Potassium [extracellular space] => H+ [cytosol] + Potassium [cytosol] + Zinc [extracellular space]. Zinc transport out via antiport, encoded by WP_010138164.1.